JAML: predicted functional interactions
Reactome functional interaction network. Organism: Homo sapiens.

JAML has a predicted functional interaction (classifier score) with BTK (0.89), CD4 (0.92), CLEC10A (0.89), CLEC4A (0.88), LST1 (0.89), PARVG (0.88), SELPLG (0.93), TLR8 (0.88), TRBV20-1 (0.88).